Glutathione metabolism in Francisella tularensis subsp. novicida U112

Class: Sulfur metabolism. Proteins placed by automatic annotation (unreviewed entries).

Member: gamma-glutamyltransferase (EC 2.3.2.2); glutathione gamma-glutamate hydrolase (EC 3.4.19.13). Genes: ggt (FTN_1159, A0Q730)
  an N-terminal (5-L-glutamyl)-[peptide] + an alpha-amino acid = 5-L-glutamyl amino acid + an N-terminal L-alpha-aminoacyl-[peptide] [RHEA:23904]
  glutathione + H2O = L-cysteinylglycine + L-glutamate [RHEA:28807]
  an S-substituted glutathione + H2O = an S-substituted L-cysteinylglycine + L-glutamate [RHEA:59468]
